MapMan bin: Photosynthesis > photophosphorylation > cytochrome b6/f complex > Rieske iron-sulfur component PetC
Species: Triticum aestivum
Database: MapMan bin assignment (PLAZA 5.0)
Identifier: 1.1.2.3
Parent bin: Photosynthesis > photophosphorylation > cytochrome b6/f complex

Genes assigned to this bin (3):
- LOC123044564 (cytochrome b6-f complex iron-sulfur subunit, chloroplastic-like)
- LOC123188289 (cytochrome b6-f complex iron-sulfur subunit, chloroplastic-like)
- petC (cytochrome b6-f complex iron-sulfur subunit, chloroplastic-like)
